Glycolysis in Pseudo-nitzschia multistriata

Class: Carbohydrate degradation. Proteins placed by automatic annotation (unreviewed entries).

Sub-pathway: D-glyceraldehyde 3-phosphate and glycerone phosphate from D-glucose
Step 2 of 4: glucose-6-phosphate isomerase (EC 5.3.1.9). Genes: pgi (PSNMU_V1.4_AUG-EV-PASAV3_0031590, A0A448Z2W9), pgi (PSNMU_V1.4_AUG-EV-PASAV3_0033880, A0A448Z3L4), pgi (PSNMU_V1.4_AUG-EV-PASAV3_0119190, A0A448ZRW2)
  alpha-D-glucose 6-phosphate = beta-D-fructose 6-phosphate [RHEA:11816]
Step 4 of 4: fructose-bisphosphate aldolase (EC 4.1.2.13). Genes: PSNMU_V1.4_AUG-EV-PASAV3_0042660 (A0A448Z5Y3), PSNMU_V1.4_AUG-EV-PASAV3_0091640 (A0A448ZJI9)
  beta-D-fructose 1,6-bisphosphate = D-glyceraldehyde 3-phosphate + dihydroxyacetone phosphate [RHEA:14729]

Sub-pathway: D-glyceraldehyde 3-phosphate from glycerone phosphate
Step 1 of 1: triose-phosphate isomerase (EC 5.3.1.1). Genes: PSNMU_V1.4_AUG-EV-PASAV3_0002620 (A0A448YUK4), PSNMU_V1.4_AUG-EV-PASAV3_0029400 (A0A448Z2N7)
  D-glyceraldehyde 3-phosphate = dihydroxyacetone phosphate [RHEA:18585]

Sub-pathway: pyruvate from D-glyceraldehyde 3-phosphate
Step 1 of 5: glyceraldehyde-3-phosphate dehydrogenase (phosphorylating) (EC 1.2.1.12); glyceraldehyde-3-phosphate dehydrogenase (NAD(P)(+)) (phosphorylating) (EC 1.2.1.59). Genes: PSNMU_V1.4_AUG-EV-PASAV3_0001260 (A0A448YU59), PSNMU_V1.4_AUG-EV-PASAV3_0009340 (A0A448YWR6), PSNMU_V1.4_AUG-EV-PASAV3_0051520 (A0A448Z8F3), PSNMU_V1.4_AUG-EV-PASAV3_0122110 (A0A448ZSN8)
  D-glyceraldehyde 3-phosphate + phosphate + NAD(+) = (2R)-3-phospho-glyceroyl phosphate + NADH + H(+) [RHEA:10300]
Step 1 of 5: glyceraldehyde-3-phosphate dehydrogenase (phosphorylating) (EC 1.2.1.12); glyceraldehyde-3-phosphate dehydrogenase (NAD(P)(+)) (phosphorylating) (EC 1.2.1.59). Genes: PSNMU_V1.4_AUG-EV-PASAV3_0087720 (A0A448ZIE6)
  D-glyceraldehyde 3-phosphate + phosphate + NAD(+) = (2R)-3-phospho-glyceroyl phosphate + NADH + H(+) [RHEA:10300]
  D-glyceraldehyde 3-phosphate + phosphate + NADP(+) = (2R)-3-phospho-glyceroyl phosphate + NADPH + H(+) [RHEA:10296]
Step 2 of 5: phosphoglycerate kinase (EC 2.7.2.3). Genes: PSNMU_V1.4_AUG-EV-PASAV3_0033420 (A0A448Z3K5), PSNMU_V1.4_AUG-EV-PASAV3_0089160 (A0A448ZIU9)
  (2R)-3-phosphoglycerate + ATP = (2R)-3-phospho-glyceroyl phosphate + ADP [RHEA:14801]
Step 5 of 5: pyruvate kinase (EC 2.7.1.40). Genes: PSNMU_V1.4_AUG-EV-PASAV3_0044920 (A0A448Z6K0), PSNMU_V1.4_AUG-EV-PASAV3_0050240 (A0A448Z888), PSNMU_V1.4_AUG-EV-PASAV3_0051030 (A0A448Z8C0), PSNMU_V1.4_AUG-EV-PASAV3_0060070 (A0A448ZAY9), PSNMU_V1.4_AUG-EV-PASAV3_0075580 (A0A448ZF58), PSNMU_V1.4_AUG-EV-PASAV3_0096590 (A0A448ZKW6)
  pyruvate + ATP = phosphoenolpyruvate + ADP + H(+) [RHEA:18157]

Not placed at a step:
Other members. Genes: PSNMU_V1.4_AUG-EV-PASAV3_0008620 (A0A448YWP8), PSNMU_V1.4_AUG-EV-PASAV3_0015720 (A0A448YYH1), PSNMU_V1.4_AUG-EV-PASAV3_0047610 (A0A448Z7A9), PSNMU_V1.4_AUG-EV-PASAV3_0050110 (A0A448Z8B5), PSNMU_V1.4_AUG-EV-PASAV3_0051200 (A0A448Z8E7), PSNMU_V1.4_AUG-EV-PASAV3_0088310 (A0A448ZIS0)
